Urea cycle in Phyllostomus discolor

Class: Nitrogen metabolism. Proteins placed by automatic annotation (unreviewed entries).

Sub-pathway: L-citrulline from L-ornithine and carbamoyl phosphate
Step 1 of 1: ornithine carbamoyltransferase (EC 2.1.3.3). Genes: OTC (A0A6J2MGN7)
  carbamoyl phosphate + L-ornithine = L-citrulline + phosphate + H(+) [RHEA:19513]

Sub-pathway: (N(omega)-L-arginino)succinate from L-aspartate and L-citrulline
Step 1 of 1: argininosuccinate synthase (EC 6.3.4.5). Genes: ASS1 (A0A6J2LUB9)
  L-citrulline + L-aspartate + ATP = 2-(N(omega)-L-arginino)succinate + AMP + diphosphate + H(+) [RHEA:10932]

Sub-pathway: L-arginine and fumarate from (N(omega)-L-arginino)succinate
Step 1 of 1: argininosuccinate lyase (EC 4.3.2.1). Genes: ASL (A0A6J2LUL3)
  2-(N(omega)-L-arginino)succinate = fumarate + L-arginine [RHEA:24020]

Sub-pathway: L-ornithine and urea from L-arginine
Step 1 of 1: arginase (EC 3.5.3.1). Genes: ARG2 (A0A6J2LBZ8), ARG1 (A0A6J2LDL9)
  L-arginine + H2O = urea + L-ornithine [RHEA:20569]
